[NiFe] hydrogenase maturation in Bradyrhizobium rifense

Class: Protein modification. Proteins placed by automatic annotation (unreviewed entries).

Member. Genes: hypF (FXB40_24385, A0A5D3KA70)
  C-terminal L-cysteinyl-[HypE protein] + carbamoyl phosphate + ATP + H2O = C-terminal S-carboxamide-L-cysteinyl-[HypE protein] + AMP + phosphate + diphosphate + H(+) [RHEA:55636]
